Organism: Petunia axillaris
Source: MapMan bin assignment (PLAZA 5.0)

Handover factor (1):
Peaxi162Scf00387g00046

Stromal sorting factor (3):
Peaxi162Scf00045g02039, Peaxi162Scf00387g00211, Peaxi162Scf00062g00225

SRP43-SRP54 transit complex (3):
Peaxi162Scf00170g00065, Peaxi162Scf00332g00111, Peaxi162Scf00404g00116

Receptor (1):
Peaxi162Scf00021g00118

Insertase (2):
Peaxi162Scf00128g00632, Peaxi162Scf00406g00414

MapMan bin: Protein translocation > chloroplast > thylakoid membrane SRP insertion system
Identifier: 23.1.7
Parent bin: Protein translocation > chloroplast
Child terms with annotated genes: Protein translocation > chloroplast > thylakoid membrane SRP insertion system > TIC-to-SRP handover factor (LTD) (1); Protein translocation > chloroplast > thylakoid membrane SRP insertion system > stromal sorting factor (STIC2) (3); Protein translocation > chloroplast > thylakoid membrane SRP insertion system > SRP43-SRP54 transit complex (3); Protein translocation > chloroplast > thylakoid membrane SRP insertion system > SRP receptor protein (cpFtsY) (1); Protein translocation > chloroplast > thylakoid membrane SRP insertion system > membrane insertase (ALB3/ALB4) (2)
